EMBL GEMs Gordonia hirsuta DSM 44140 NBRC 16056: Cysteine Metabolism
Organism: Gordonia hirsuta DSM 44140 NBRC 16056
10 reactions and 14 genes.
The model file names no subsystems; reactions are grouped by the subsystem or pathway that their identifiers have in BiGG, VMH, KEGG or MetaCyc, so a group may be only a fragment of its pathway.

1. Alanyl aminopeptidase (cys-gly), EC 3.4.13.18
   Cys-Gly + H2O => L-Cysteine + Glycine  (cytosol)
   Genes: WP_024332882.1 or WP_051139547.1

2. Cysteine Desulfhydrase, EC 4.4.1.8
   L-Cysteine + H2O => Hydrogen sulfide + Ammonium + Pyruvate  (cytosol)
   Genes: WP_005940195.1

3. Cysteine synthase, EC 2.5.1.65
   O-Acetyl-L-serine + Hydrogen sulfide => Acetate + L-Cysteine + H+  (cytosol)
   Genes: WP_005937209.1 or WP_005939571.1

4. Sulfate adenyltransferase, EC 2.7.7.4
   ATP + GTP + H2O + Sulfate => Adenosine 5'-phosphosulfate + GDP + Phosphate + Diphosphate  (cytosol)
   Genes: WP_005936861.1 or (WP_005941190.1 and WP_005941192.1)

5. Adenylyl-sulfate kinase, EC 2.7.1.25
   Adenosine 5'-phosphosulfate + ATP => ADP + H+ + 3'-Phosphoadenylyl sulfate  (cytosol)
   Genes: WP_005937590.1 or (WP_005941190.1 and WP_005941192.1)

6. Phosphoadenylyl-sulfate reductase (thioredoxin), EC 1.8.4.8
   3'-Phosphoadenylyl sulfate + Reduced thioredoxin => 2 H+ + Adenosine 3',5'-bisphosphate + Sulfite + Oxidized thioredoxin  (cytosol)
   Genes: WP_005938799.1 or WP_024332521.1

7. 3',5'-bisphosphate nucleotidase, EC 3.1.3.7
   H2O + Adenosine 3',5'-bisphosphate => AMP + Phosphate  (cytosol)
   Genes: WP_005939722.1

8. Sulfite reductase  NADPH2, EC 1.8.1.2
   5 H+ + 3 NADPH + Sulfite => 3 H2O + Hydrogen sulfide + 3 NADP+  (cytosol)
   Genes: WP_005937735.1

9. Phosphoadenylyl-sulfate reductase (glutaredoxin), EC 1.8.4.8
   Glutaredoxin (reduced) + 3'-Phosphoadenylyl sulfate => Glutaredoxin (oxidized) + 2 H+ + Adenosine 3',5'-bisphosphate + Sulfite  (cytosol)

10. Serine O-acetyltransferase, EC 2.3.1.30
   Acetyl-CoA + L-Serine <=> O-Acetyl-L-serine + CoA  (cytosol)
   Genes: WP_005937206.1

Genes: WP_005937590.1, WP_005941190.1, WP_005941192.1, WP_024332882.1, WP_051139547.1, WP_005939722.1, WP_005940195.1, WP_005937209.1, WP_005939571.1, WP_005938799.1, WP_024332521.1, WP_005936861.1, WP_005937206.1, WP_005937735.1